Organism: Dioscorea dumetorum
Source: MapMan bin assignment (PLAZA 5.0)

Genes assigned to this bin (9):
DDU506G0339, DDU273G0378, DDU893G0002, DDU500G0027, DDU556G1102, DDU539G0056, DDU544G0023, DDU790G0018, DDU757G0019

MapMan bin: Solute transport > carrier-mediated transport > CDF superfamily > CaCA family > cation antiporter (CAX)
Identifier: 24.2.9.1.1
Parent bin: Solute transport > carrier-mediated transport > CDF superfamily > CaCA family
